DTTP biosynthesis in Rhodinocichla rosea

Class: Pyrimidine metabolism. Proteins placed by automatic annotation (unreviewed entries).

Member: thymidylate synthase (EC 2.1.1.45). Genes: Tyms (RHOROS_R03509, A0A7K8RJP7)
  dUMP + (6R)-5,10-methylene-5,6,7,8-tetrahydrofolate = 7,8-dihydrofolate + dTMP [RHEA:12104]
